DTDP-L-rhamnose biosynthesis in Paenirhodobacter populi

Class: Carbohydrate biosynthesis. Proteins placed by automatic annotation (unreviewed entries).

Member: dTDP-4-dehydrorhamnose 3,5-epimerase (EC 5.1.3.13). Genes: rfbC (D2T33_15970, A0A443IQ42), rfbC (D2T33_04100, A0A443J1P9)
  dTDP-4-dehydro-6-deoxy-alpha-D-glucose = dTDP-4-dehydro-beta-L-rhamnose [RHEA:16969]
Member: dTDP-4-dehydrorhamnose reductase (EC 1.1.1.133). Genes: rfbD (D2T33_15980, A0A443IPK1)
  dTDP-beta-L-rhamnose + NADP(+) = dTDP-4-dehydro-beta-L-rhamnose + NADPH + H(+) [RHEA:21796]
